# Mismatch repair - Caulobacter mirabilis
KEGG pathway cmb03430
Organism: Caulobacter mirabilis (Prokaryotes > Bacteria > Alphaproteobacteria > Caulobacter)
The steps and any description are KEGG's general ones. This genome's genes are matched to them by orthology.
Class: Genetic Information Processing > Replication and repair

DNA mismatch repair (MMR) is a highly conserved biological pathway that plays a key role in maintaining genomic stability. MMR corrects DNA mismatches generated during DNA replication, thereby preventing mutations from becoming permanent in dividing cells. MMR also suppresses homologous recombination and was recently shown to play a role in DNA damage signaling. Defects in MMR are associated with genome-wide instability, predisposition to certain types of cancer including HNPCC, resistance to certain chemotherapeutic agents, and abnormalities in meiosis and sterility in mammalian systems. The Escherichia coli MMR pathway has been extensively studied and is well characterized. In E. coli, the mismatch-activated MutS-MutL-ATP complex licenses MutH to incise the nearest unmethylated GATC sequence. UvrD and an exonuclease generate a gap. This gap is filled by pol III and DNA ligase. The GATC sites are then methylated by Dam. Several human MMR proteins have been identified based on their homology to E. coli MMR proteins. These include human homologs of MutS and MutL. Although E. coli MutS and MutL proteins are homodimers, human MutS and MutL homologs are heterodimers. The role of hemimethylated dGATC sites as a signal for strand discrimination is not conserved from E. coli to human. Human MMR is presumed to be nick-directed in vivo, and is thought to discriminate daughter and template strands using a strand-specific nick.

Genes:
CSW64_00910: DNA mismatch repair protein MutS [K03555]
CSW64_18865: DNA mismatch repair endonuclease MutL [K03572]
CSW64_15915: DNA helicase II [K03657; EC 5.6.2.4]
CSW64_16840: exodeoxyribonuclease VII large subunit [K03601; EC 3.1.11.6]
CSW64_15610: exodeoxyribonuclease VII small subunit [K03602; EC 3.1.11.6]
recJ (CSW64_10460): single-stranded-DNA-specific exonuclease RecJ [K07462; EC 3.1.-.-]
CSW64_14010: single-stranded DNA-binding protein [K03111]
CSW64_11790: DNA polymerase III subunit alpha [K02337; EC 2.7.7.7]
CSW64_21340: DNA polymerase III subunit beta [K02338; EC 2.7.7.7]
CSW64_19230: DNA polymerase III subunit gamma/tau [K02343; EC 2.7.7.7]
CSW64_00435: DNA polymerase III subunit delta [K02340; EC 2.7.7.7]
holB (CSW64_11005): DNA polymerase III subunit delta' [K02341; EC 2.7.7.7]
dnaQ (CSW64_20725): DNA polymerase III subunit epsilon [K02342; EC 2.7.7.7]
CSW64_10915: transposase [K02342; EC 2.7.7.7]
CSW64_12840: DNA polymerase III subunit chi [K02339; EC 2.7.7.7]
CSW64_15990: DNA ligase (NAD(+)) LigA [K01972; EC 6.5.1.2]
